Urate degradation in Bradyrhizobium shewense

Class: Purine metabolism. Proteins placed by automatic annotation (unreviewed entries).

Sub-pathway: (S)-allantoin from urate
Step 3 of 3: 2-oxo-4-hydroxy-4-carboxy-5-ureidoimidazoline decarboxylase (EC 4.1.1.97); hydroxyisourate hydrolase (EC 3.5.2.17). Genes: GA0061098_102374 (A0A1C3XPG6)
  5-hydroxy-2-oxo-4-ureido-2,5-dihydro-1H-imidazole-5-carboxylate + H(+) = (S)-allantoin + CO2 [RHEA:26301]
  5-hydroxyisourate + H2O = 5-hydroxy-2-oxo-4-ureido-2,5-dihydro-1H-imidazole-5-carboxylate + H(+) [RHEA:23736]
